Fatty acid degradation - Arthrobacter jiangjiafuii
KEGG pathway ajg00071
Organism: Arthrobacter jiangjiafuii (Prokaryotes > Bacteria > Actinomycetota > Arthrobacter)
The steps and any description are KEGG's general ones. This genome's genes are matched to them by orthology.
Class: Metabolism > Lipid metabolism

[beta-Oxidation (module M00087, partly present)]
Step 1: Palmitoyl-CoA => trans-Hexadec-2-enoyl-CoA. Palmitoyl-CoA + FAD <=> trans-Hexadec-2-enoyl-CoA + FADH2 (R01279, EC 1.3.3.6, 1.3.8.7). Catalysed by acyl-CoA oxidase: KKR91_09120; acyl-CoA dehydrogenase: KKR91_15340.
Step 2: trans-Hexadec-2-enoyl-CoA <=> (S)-3-Hydroxyhexadecanoyl-CoA. (S)-3-Hydroxyhexadecanoyl-CoA <=> trans-Hexadec-2-enoyl-CoA + H2O (R04738, EC 4.2.1.17). Catalysed by enoyl-CoA hydratase: KKR91_09735.
Step 3: (S)-3-Hydroxyhexadecanoyl-CoA <=> 3-Oxopalmitoyl-CoA. Reaction R04737. No gene is listed for this step.
Step 4: 3-Oxopalmitoyl-CoA <=> Tetradecanoyl-CoA + Acetyl-CoA. Tetradecanoyl-CoA + Acetyl-CoA <=> CoA + 3-Oxopalmitoyl-CoA (R03991, EC 2.3.1.16). Catalysed by acetyl-CoA acyltransferase: KKR91_06965, KKR91_07100.
Step 5: Tetradecanoyl-CoA => trans-Tetradec-2-enoyl-CoA. Tetradecanoyl-CoA + FAD <=> trans-Tetradec-2-enoyl-CoA + FADH2 (R03990, EC 1.3.3.6, 1.3.8.7). Catalysed by acyl-CoA oxidase: KKR91_09120; acyl-CoA dehydrogenase: KKR91_15340.
Step 6: trans-Tetradec-2-enoyl-CoA <=> (S)-3-Hydroxytetradecanoyl-CoA. (S)-3-Hydroxytetradecanoyl-CoA <=> trans-Tetradec-2-enoyl-CoA + H2O (R04740, EC 4.2.1.17). Catalysed by enoyl-CoA hydratase: KKR91_09735.
Step 7: (S)-3-Hydroxytetradecanoyl-CoA <=> 3-Oxotetradecanoyl-CoA. Reaction R04739. No gene is listed for this step.
Step 8: 3-Oxotetradecanoyl-CoA <=> Lauroyl-CoA + Acetyl-CoA. Lauroyl-CoA + Acetyl-CoA <=> CoA + 3-Oxotetradecanoyl-CoA (R03858, EC 2.3.1.16). Catalysed by acetyl-CoA acyltransferase: KKR91_06965, KKR91_07100.
Step 9: Lauroyl-CoA => 2-trans-Dodecenoyl-CoA. Lauroyl-CoA + FAD <=> 2-trans-Dodecenoyl-CoA + FADH2 (R03857, EC 1.3.3.6, 1.3.8.7). Catalysed by acyl-CoA oxidase: KKR91_09120; acyl-CoA dehydrogenase: KKR91_15340.
Step 10: 2-trans-Dodecenoyl-CoA <=> (S)-3-Hydroxydodecanoyl-CoA. (S)-3-Hydroxydodecanoyl-CoA <=> 2-trans-Dodecenoyl-CoA + H2O (R04170, EC 4.2.1.17). Catalysed by enoyl-CoA hydratase: KKR91_09735.
Step 11: (S)-3-Hydroxydodecanoyl-CoA <=> 3-Oxododecanoyl-CoA. Reaction R04741. No gene is listed for this step.
Step 12: 3-Oxododecanoyl-CoA <=> Decanoyl-CoA + Acetyl-CoA. Decanoyl-CoA + Acetyl-CoA <=> CoA + 3-Oxododecanoyl-CoA (R04742, EC 2.3.1.16). Catalysed by acetyl-CoA acyltransferase: KKR91_06965, KKR91_07100.
Step 13: Decanoyl-CoA => trans-Dec-2-enoyl-CoA. Decanoyl-CoA + FAD <=> trans-Dec-2-enoyl-CoA + FADH2 (R04754, EC 1.3.3.6, 1.3.8.7). Catalysed by acyl-CoA oxidase: KKR91_09120; acyl-CoA dehydrogenase: KKR91_15340.
Step 14: trans-Dec-2-enoyl-CoA <=> (S)-Hydroxydecanoyl-CoA. (S)-Hydroxydecanoyl-CoA <=> trans-Dec-2-enoyl-CoA + H2O (R04744, EC 4.2.1.17). Catalysed by enoyl-CoA hydratase: KKR91_09735.
Step 15: (S)-Hydroxydecanoyl-CoA <=> 3-Oxodecanoyl-CoA. Reaction R04743. No gene is listed for this step.
Step 16: 3-Oxodecanoyl-CoA <=> Octanoyl-CoA + Acetyl-CoA. Octanoyl-CoA + Acetyl-CoA <=> CoA + 3-Oxodecanoyl-CoA (R03778, EC 2.3.1.16). Catalysed by acetyl-CoA acyltransferase: KKR91_06965, KKR91_07100.
Step 17: Octanoyl-CoA => trans-Oct-2-enoyl-CoA. Octanoyl-CoA + FAD <=> trans-Oct-2-enoyl-CoA + FADH2 (R03777, EC 1.3.3.6, 1.3.8.7). Catalysed by acyl-CoA oxidase: KKR91_09120; acyl-CoA dehydrogenase: KKR91_15340.
Step 18: trans-Oct-2-enoyl-CoA <=> (S)-3-Hydroxyoctanoyl-CoA. (S)-3-Hydroxyoctanoyl-CoA <=> trans-Oct-2-enoyl-CoA + H2O (R04746, EC 4.2.1.17). Catalysed by enoyl-CoA hydratase: KKR91_09735.
Step 19: (S)-3-Hydroxyoctanoyl-CoA <=> 3-Oxooctanoyl-CoA. Reaction R04745. No gene is listed for this step.
Step 20: 3-Oxooctanoyl-CoA <=> Hexanoyl-CoA + Acetyl-CoA. Hexanoyl-CoA + Acetyl-CoA <=> CoA + 3-Oxooctanoyl-CoA (R04747, EC 2.3.1.16). Catalysed by acetyl-CoA acyltransferase: KKR91_06965, KKR91_07100.
Step 21: Hexanoyl-CoA => trans-Hex-2-enoyl-CoA. Hexanoyl-CoA + FAD <=> trans-Hex-2-enoyl-CoA + FADH2 (R04751, EC 1.3.3.6, 1.3.8.7). Catalysed by acyl-CoA oxidase: KKR91_09120; acyl-CoA dehydrogenase: KKR91_15340.
Step 22: trans-Hex-2-enoyl-CoA <=> (S)-Hydroxyhexanoyl-CoA. (S)-Hydroxyhexanoyl-CoA <=> trans-Hex-2-enoyl-CoA + H2O (R04749, EC 4.2.1.17). Catalysed by enoyl-CoA hydratase: KKR91_09735.
Step 23: (S)-Hydroxyhexanoyl-CoA <=> 3-Oxohexanoyl-CoA. Reaction R04748. No gene is listed for this step.
Step 24: 3-Oxohexanoyl-CoA <=> Butanoyl-CoA + Acetyl-CoA. Acetyl-CoA + Butanoyl-CoA <=> CoA + 3-Oxohexanoyl-CoA (R01177, EC 2.3.1.16, 2.3.1.9). Catalysed by acetyl-CoA C-acetyltransferase: KKR91_09110, KKR91_13570, KKR91_15450, KKR91_07100; acetyl-CoA acyltransferase: KKR91_06965, KKR91_07100.
Step 25: Butanoyl-CoA => Crotonoyl-CoA. Butanoyl-CoA + FAD <=> FADH2 + Crotonoyl-CoA (R01175, EC 1.3.3.6, 1.3.8.7). Catalysed by acyl-CoA oxidase: KKR91_09120; acyl-CoA dehydrogenase: KKR91_15340.
Step 26: Crotonoyl-CoA <=> (S)-3-Hydroxybutanoyl-CoA. (S)-3-Hydroxybutanoyl-CoA <=> Crotonoyl-CoA + H2O (R03026, EC 4.2.1.17). Catalysed by enoyl-CoA hydratase: KKR91_09735.
Step 27: (S)-3-Hydroxybutanoyl-CoA <=> Acetoacetyl-CoA. Reaction R01975. No gene is listed for this step.
Step 28: Acetoacetyl-CoA <=> Acetyl-CoA. 2 Acetyl-CoA <=> CoA + Acetoacetyl-CoA (R00238, EC 2.3.1.16, 2.3.1.9). Catalysed by acetyl-CoA C-acetyltransferase: KKR91_09110, KKR91_13570, KKR91_15450, KKR91_07100; acetyl-CoA acyltransferase: KKR91_06965, KKR91_07100.

[Further reactions]
* Hexadecanoic acid <=> Palmitoyl-CoA. ATP + Hexadecanoic acid + CoA <=> AMP + Palmitoyl-CoA + Diphosphate (R01280, EC 6.2.1.3). Catalysed by long-chain-fatty-acid---CoA ligase: KKR91_03005, KKR91_04875, KKR91_06450, KKR91_15665, KKR91_16545.
* Glutaryl-CoA => Crotonoyl-CoA. Glutaryl-CoA + FAD <=> FADH2 + Crotonoyl-CoA + CO2 (R02487, EC 1.3.8.6). Catalysed by glutaryl-CoA dehydrogenase: KKR91_01785, KKR91_05475, KKR91_07905, KKR91_08630, KKR91_15550.
* Primary alcohol <=> Aldehyde. Primary alcohol + NAD+ <=> Aldehyde + NADH + H+ (R00623, EC 1.1.1.1). Catalysed by alcohol dehydrogenase, propanol-preferring: adhP (KKR91_14085), KKR91_15350.
* Aldehyde <=> Fatty acid. Aldehyde + NAD+ + H2O <=> Fatty acid + NADH + H+ (R00631, EC 1.2.1.3). Catalysed by aldehyde dehydrogenase (NAD+): KKR91_00355, KKR91_09730.
* Oxidized rubredoxin => Reduced rubredoxin. 2 Reduced rubredoxin + NAD+ + H+ <=> 2 Oxidized rubredoxin + NADH (R02000, EC 1.18.1.3). Catalysed by 3-phenylpropionate/trans-cinnamate dioxygenase ferredoxin reductase component: KKR91_02010.

[Modules complete in this genome]
* beta-Oxidation, acyl-CoA synthesis (M00086)
